XMP biosynthesis via de novo pathway in Rothia aeria

Class: Purine metabolism. Proteins placed by automatic annotation (unreviewed entries).

Sub-pathway: XMP from IMP
Step 1 of 1: IMP dehydrogenase (EC 1.1.1.205). Genes: guaB (RA11412_2504, A0A2Z5R280)
  IMP + NAD(+) + H2O = XMP + NADH + H(+) [RHEA:11708]
